One subsystem of KBase model GCF_000191585.1, a genome-scale metabolic model of Methanobacterium lacus: 8 reactions and 6 genes.
The model file names no subsystems; reactions are grouped by the subsystem or pathway that their identifiers have in BiGG, VMH, KEGG or MetaCyc, so a group may be only a fragment of its pathway.

1. Acetyl-CoA:D-glucosamine-1-phosphate N-acetyltransferase, EC 2.3.1.157
   Acetyl-CoA + D-Glucosamine1-phosphate => CoA + H+ + N-Acetyl-D-glucosamine1-phosphate  (cytosol)
   Genes: glmU

2. UTP:N-acetyl-alpha-D-glucosamine-1-phosphate uridylyltransferase, EC 2.7.7.23
   UTP + N-Acetyl-D-glucosamine1-phosphate <=> PPi + UDP-N-acetylglucosamine  (cytosol)
   Genes: glmU

3. UDP-N-acetyl-D-glucosamine 2-epimerase, EC 3.2.1.183, 5.1.3.14
   H2O + UDP-N-acetylglucosamine => UDP + N-Acetyl-D-mannosamine  (cytosol)
   Genes: wecB

4. UDP-N-acetyl-D-glucosamine 4-epimerase, EC 5.1.3.2, 5.1.3.7
   UDP-N-acetylglucosamine <=> UDP-N-acetyl-D-galactosamine  (cytosol)
   Genes: METBO_RS06475 and galE and METBO_RS04380

5. UDP-N-acetyl-D-glucosamine 2-epimerase, EC 5.1.3.14
   UDP-N-acetylglucosamine <=> UDP-N-acetyl-D-mannosamine  (cytosol)
   Genes: wecB

6. Phosphoenolpyruvate:UDP-N-acetyl-D-glucosamine 1-carboxyvinyl-transferase, EC 2.5.1.7
   UDP-N-acetylglucosamine + Phosphoenolpyruvate => Phosphate + UDP-N-acetylglucosamine enolpyruvate  (cytosol)

7. UDP-N-acetylmuramate:NADP+ oxidoreductase, EC 1.1.1.158, 1.3.1.98
   NADPH + H+ + UDP-N-acetylglucosamine enolpyruvate => NADP + UDP-MurNAc  (cytosol)

8. D-Glucosamine 1-phosphate 1,6-phosphomutase, EC 5.4.2.10
   D-Glucosamine1-phosphate <=> D-Glucosamine phosphate  (cytosol)
   Genes: glmM

Genes: wecB, METBO_RS06475, galE, METBO_RS04380, glmU, glmM

Subsystem: Amino sugar and nucleotide sugar metabolism